UMP biosynthesis via de novo pathway in Mesembrinibis cayennensis

Class: Pyrimidine metabolism. Proteins placed by automatic annotation (unreviewed entries).

Sub-pathway: orotate from (S)-dihydroorotate (quinone route)
Step 1 of 1: dihydroorotate dehydrogenase (quinone) (EC 1.3.5.2). Genes: Dhodh (MESCAY_R02621, A0A7L0PR58)
  (S)-dihydroorotate + a quinone = orotate + a quinol [RHEA:30187]

Sub-pathway: UMP from orotate
Step 2 of 2: orotidine-5'-phosphate decarboxylase (EC 4.1.1.23); orotate phosphoribosyltransferase (EC 2.4.2.10). Genes: Umps (MESCAY_R04353, A0A7L0PB14)
  orotidine 5'-phosphate + H(+) = UMP + CO2 [RHEA:11596]
  orotidine 5'-phosphate + diphosphate = orotate + 5-phospho-alpha-D-ribose 1-diphosphate [RHEA:10380]
